augustus_masked-scaffold7134-abinit-gene-0.3 targets (part 3 of 7)
Eragrostis tef, PlantRegMap

Method: promoter scan with the factor's binding motif, no further support

Genes with the motif in their promoter, continued:
maker-scaffold1902-augustus-gene-0.35, maker-scaffold1902-augustus-gene-1.47, maker-scaffold1902-augustus-gene-1.51, maker-scaffold1902-snap-gene-1.65, maker-scaffold1903-snap-gene-0.24, maker-scaffold1904-snap-gene-0.49, maker-scaffold1904-snap-gene-0.57, maker-scaffold1906-augustus-gene-2.40, maker-scaffold1906-augustus-gene-2.44, maker-scaffold1906-augustus-gene-3.29, maker-scaffold19078-augustus-gene-0.6, maker-scaffold191-snap-gene-0.31, maker-scaffold1910-augustus-gene-0.25, maker-scaffold1911-augustus-gene-0.30, maker-scaffold19120-snap-gene-0.10, maker-scaffold1913-augustus-gene-0.33, maker-scaffold19144-augustus-gene-0.6, maker-scaffold1915-augustus-gene-1.42, maker-scaffold1915-augustus-gene-2.15, maker-scaffold1918-snap-gene-0.32, maker-scaffold1919-augustus-gene-0.29, maker-scaffold1919-augustus-gene-0.32, maker-scaffold1919-augustus-gene-0.33, maker-scaffold1919-snap-gene-0.37, maker-scaffold1919-snap-gene-0.42,
maker-scaffold1919-snap-gene-1.22, maker-scaffold1927-augustus-gene-0.7, maker-scaffold193-augustus-gene-0.32, maker-scaffold19303-snap-gene-0.15, maker-scaffold1931-snap-gene-1.38, maker-scaffold1931-snap-gene-1.44, maker-scaffold1932-snap-gene-0.36, maker-scaffold1934-augustus-gene-0.43, maker-scaffold1934-augustus-gene-1.46, maker-scaffold1934-snap-gene-0.56, maker-scaffold1934-snap-gene-0.58, maker-scaffold1935-augustus-gene-0.42, maker-scaffold19358-augustus-gene-0.2, maker-scaffold194-snap-gene-0.38, maker-scaffold1940-augustus-gene-0.18, maker-scaffold1942-augustus-gene-1.30, maker-scaffold1942-augustus-gene-1.32, maker-scaffold1942-augustus-gene-1.34, maker-scaffold1942-augustus-gene-2.25, maker-scaffold1942-snap-gene-1.38, maker-scaffold19442-augustus-gene-0.10, maker-scaffold1945-augustus-gene-0.33, maker-scaffold1946-augustus-gene-1.51, maker-scaffold1946-augustus-gene-1.52, maker-scaffold1946-augustus-gene-1.58,
maker-scaffold1946-snap-gene-1.65, maker-scaffold19468-snap-gene-0.6, maker-scaffold1949-augustus-gene-0.24, maker-scaffold1949-snap-gene-0.30, maker-scaffold1952-snap-gene-0.46, maker-scaffold1954-augustus-gene-0.14, maker-scaffold19563-snap-gene-0.3, maker-scaffold1958-snap-gene-0.55, maker-scaffold196-augustus-gene-0.34, maker-scaffold196-snap-gene-0.40, maker-scaffold196-snap-gene-0.41, maker-scaffold196-snap-gene-0.44, maker-scaffold1960-augustus-gene-2.18, maker-scaffold1960-snap-gene-1.31, maker-scaffold19647-augustus-gene-0.3, maker-scaffold1966-snap-gene-0.29, maker-scaffold19675-snap-gene-0.6, maker-scaffold1974-augustus-gene-0.10, maker-scaffold19765-augustus-gene-0.3, maker-scaffold1981-augustus-gene-0.26, maker-scaffold1984-snap-gene-1.27, maker-scaffold1985-augustus-gene-0.29, maker-scaffold1993-snap-gene-0.40, maker-scaffold1994-snap-gene-0.40, maker-scaffold1995-snap-gene-0.35,
maker-scaffold1995-snap-gene-0.37, maker-scaffold1996-augustus-gene-0.27, maker-scaffold1996-augustus-gene-2.33, maker-scaffold1996-snap-gene-0.29, maker-scaffold1996-snap-gene-2.42, maker-scaffold1997-augustus-gene-0.19, maker-scaffold2-augustus-gene-0.26, maker-scaffold2-snap-gene-2.38, maker-scaffold20-augustus-gene-0.23, maker-scaffold20-augustus-gene-2.27, maker-scaffold20-snap-gene-2.38, maker-scaffold20006-augustus-gene-0.2, maker-scaffold2003-augustus-gene-1.37, maker-scaffold2003-snap-gene-2.40, maker-scaffold2004-snap-gene-0.46, maker-scaffold2006-snap-gene-0.23, maker-scaffold2011-augustus-gene-0.27, maker-scaffold20156-augustus-gene-0.6, maker-scaffold20166-augustus-gene-0.7, maker-scaffold2018-augustus-gene-1.30, maker-scaffold2018-snap-gene-2.29, maker-scaffold2019-augustus-gene-1.13, maker-scaffold202-augustus-gene-3.28, maker-scaffold202-augustus-gene-3.35, maker-scaffold202-snap-gene-0.34,
maker-scaffold202-snap-gene-1.38, maker-scaffold2021-augustus-gene-1.29, maker-scaffold2021-snap-gene-0.36, maker-scaffold2023-augustus-gene-0.33, maker-scaffold2025-augustus-gene-2.29, maker-scaffold2025-snap-gene-0.33, maker-scaffold2028-augustus-gene-2.25, maker-scaffold2028-snap-gene-0.32, maker-scaffold2029-augustus-gene-0.26, maker-scaffold203-snap-gene-0.37, maker-scaffold203-snap-gene-1.34, maker-scaffold203-snap-gene-1.35, maker-scaffold2033-augustus-gene-0.35, maker-scaffold2033-augustus-gene-0.37, maker-scaffold2035-snap-gene-0.22, maker-scaffold2037-augustus-gene-3.23, maker-scaffold204-snap-gene-1.25, maker-scaffold2042-augustus-gene-0.39, maker-scaffold2042-augustus-gene-2.32, maker-scaffold2045-augustus-gene-1.30, maker-scaffold2045-augustus-gene-3.52, maker-scaffold2045-snap-gene-3.61, maker-scaffold2046-snap-gene-0.40, maker-scaffold2046-snap-gene-0.45, maker-scaffold20460-snap-gene-0.0,
maker-scaffold20465-augustus-gene-0.8, maker-scaffold20465-snap-gene-0.9, maker-scaffold2049-augustus-gene-1.14, maker-scaffold2049-augustus-gene-1.15, maker-scaffold2049-snap-gene-0.25, maker-scaffold205-augustus-gene-0.9, maker-scaffold2050-augustus-gene-0.42, maker-scaffold2050-augustus-gene-0.50, maker-scaffold2050-snap-gene-0.57, maker-scaffold2055-snap-gene-1.39, maker-scaffold2057-augustus-gene-1.18, maker-scaffold206-snap-gene-1.25, maker-scaffold2063-augustus-gene-0.16, maker-scaffold2063-snap-gene-1.36, maker-scaffold2067-augustus-gene-1.29, maker-scaffold2071-augustus-gene-1.43, maker-scaffold2071-snap-gene-2.43, maker-scaffold2071-snap-gene-2.46, maker-scaffold2073-augustus-gene-0.28, maker-scaffold2073-snap-gene-0.35, maker-scaffold2074-augustus-gene-2.42, maker-scaffold2074-snap-gene-0.30, maker-scaffold2074-snap-gene-0.33, maker-scaffold2074-snap-gene-0.34, maker-scaffold2079-snap-gene-1.35,
maker-scaffold2080-snap-gene-0.22, maker-scaffold2085-augustus-gene-1.36, maker-scaffold2085-augustus-gene-3.11, maker-scaffold2085-snap-gene-0.28, maker-scaffold2085-snap-gene-1.45, maker-scaffold2086-snap-gene-0.32, maker-scaffold2086-snap-gene-0.33, maker-scaffold2087-augustus-gene-0.8, maker-scaffold2088-augustus-gene-0.28, maker-scaffold2090-augustus-gene-0.9, maker-scaffold2093-snap-gene-1.23, maker-scaffold2097-augustus-gene-0.20, maker-scaffold2097-snap-gene-0.29, maker-scaffold2098-snap-gene-0.35, maker-scaffold210-augustus-gene-0.29, maker-scaffold210-snap-gene-0.39, maker-scaffold210-snap-gene-1.19, maker-scaffold2104-augustus-gene-0.24, maker-scaffold21051-snap-gene-0.4, maker-scaffold2106-snap-gene-0.32, maker-scaffold2112-augustus-gene-1.30, maker-scaffold2112-snap-gene-0.35, maker-scaffold2112-snap-gene-0.38, maker-scaffold2112-snap-gene-2.32, maker-scaffold2113-augustus-gene-0.26,
maker-scaffold2113-augustus-gene-1.20, maker-scaffold2113-snap-gene-0.35, maker-scaffold2113-snap-gene-0.41, maker-scaffold2116-augustus-gene-0.25, maker-scaffold2116-snap-gene-0.28, maker-scaffold2118-augustus-gene-0.24, maker-scaffold2118-augustus-gene-1.28, maker-scaffold21254-augustus-gene-0.4, maker-scaffold2130-augustus-gene-0.23, maker-scaffold2130-augustus-gene-3.28, maker-scaffold2130-snap-gene-2.30, maker-scaffold2130-snap-gene-2.31, maker-scaffold2131-augustus-gene-0.18, maker-scaffold2133-augustus-gene-0.25, maker-scaffold2133-snap-gene-0.31, maker-scaffold214-augustus-gene-0.30, maker-scaffold214-augustus-gene-2.55, maker-scaffold21433-augustus-gene-0.8, maker-scaffold2150-snap-gene-0.40, maker-scaffold21519-snap-gene-0.8, maker-scaffold2152-snap-gene-0.30, maker-scaffold2154-augustus-gene-0.21, maker-scaffold2154-augustus-gene-1.22, maker-scaffold2154-snap-gene-1.26, maker-scaffold2155-augustus-gene-2.26,
maker-scaffold2155-snap-gene-1.53, maker-scaffold2155-snap-gene-2.32, maker-scaffold2156-snap-gene-1.46, maker-scaffold2156-snap-gene-1.47, maker-scaffold21566-augustus-gene-0.2, maker-scaffold2161-snap-gene-1.31, maker-scaffold2163-augustus-gene-0.30, maker-scaffold2163-augustus-gene-1.47, maker-scaffold21638-snap-gene-0.5, maker-scaffold2164-snap-gene-0.23, maker-scaffold2165-augustus-gene-1.30, maker-scaffold2165-augustus-gene-2.24, maker-scaffold217-augustus-gene-2.49, maker-scaffold217-snap-gene-1.56, maker-scaffold217-snap-gene-2.52, maker-scaffold217-snap-gene-2.58, maker-scaffold2172-augustus-gene-0.24, maker-scaffold2176-snap-gene-2.14, maker-scaffold2176-snap-gene-2.15, maker-scaffold2177-augustus-gene-1.21, maker-scaffold2189-augustus-gene-0.22, maker-scaffold219-augustus-gene-1.33, maker-scaffold219-augustus-gene-1.35, maker-scaffold2192-augustus-gene-1.32, maker-scaffold2192-snap-gene-1.48,
maker-scaffold2194-snap-gene-1.35, maker-scaffold2197-augustus-gene-1.40, maker-scaffold2197-augustus-gene-1.43, maker-scaffold2197-snap-gene-1.46, maker-scaffold2199-snap-gene-1.39, maker-scaffold2199-snap-gene-2.31, maker-scaffold22-augustus-gene-1.18, maker-scaffold2201-augustus-gene-0.27, maker-scaffold2204-snap-gene-0.37, maker-scaffold2204-snap-gene-0.39, maker-scaffold2205-augustus-gene-0.33, maker-scaffold2208-snap-gene-0.5, maker-scaffold2209-augustus-gene-0.29, maker-scaffold221-snap-gene-0.33, maker-scaffold2212-augustus-gene-0.36, maker-scaffold2212-augustus-gene-0.42, maker-scaffold2212-augustus-gene-0.43, maker-scaffold2212-snap-gene-0.45, maker-scaffold2214-snap-gene-0.42, maker-scaffold2215-augustus-gene-1.12, maker-scaffold222-snap-gene-0.11, maker-scaffold2223-augustus-gene-0.19, maker-scaffold2223-augustus-gene-1.10, maker-scaffold2224-augustus-gene-0.27, maker-scaffold2224-augustus-gene-0.28,
maker-scaffold2226-snap-gene-0.20, maker-scaffold22266-snap-gene-0.5, maker-scaffold2229-augustus-gene-0.30, maker-scaffold2229-augustus-gene-1.32, maker-scaffold223-augustus-gene-0.24, maker-scaffold2230-augustus-gene-0.24, maker-scaffold2234-augustus-gene-0.15, maker-scaffold2236-augustus-gene-0.35, maker-scaffold2244-augustus-gene-2.25, maker-scaffold2244-augustus-gene-2.28, maker-scaffold2244-augustus-gene-3.37, maker-scaffold2244-augustus-gene-4.46, maker-scaffold2244-snap-gene-2.40, maker-scaffold2244-snap-gene-2.43, maker-scaffold225-augustus-gene-0.37, maker-scaffold225-snap-gene-0.43, maker-scaffold2251-augustus-gene-0.19, maker-scaffold2256-augustus-gene-0.32, maker-scaffold2258-augustus-gene-0.26, maker-scaffold226-augustus-gene-1.34, maker-scaffold226-snap-gene-1.47, maker-scaffold2261-augustus-gene-0.34, maker-scaffold2261-snap-gene-1.54, maker-scaffold2262-augustus-gene-0.19, maker-scaffold2262-augustus-gene-0.20,
maker-scaffold2264-augustus-gene-0.37, maker-scaffold2264-augustus-gene-0.48, maker-scaffold2264-snap-gene-0.64, maker-scaffold2268-augustus-gene-0.8, maker-scaffold2269-snap-gene-0.6, maker-scaffold2271-snap-gene-0.7, maker-scaffold2274-augustus-gene-0.29, maker-scaffold2274-augustus-gene-0.30, maker-scaffold2276-snap-gene-0.24, maker-scaffold2277-snap-gene-0.35, maker-scaffold2278-snap-gene-0.31, maker-scaffold2278-snap-gene-1.15, maker-scaffold2281-augustus-gene-0.33, maker-scaffold2283-augustus-gene-0.24, maker-scaffold2283-augustus-gene-0.28, maker-scaffold2290-snap-gene-1.26, maker-scaffold2291-snap-gene-0.36, maker-scaffold2296-augustus-gene-0.34, maker-scaffold2296-augustus-gene-0.39, maker-scaffold23-augustus-gene-0.37, maker-scaffold23-augustus-gene-1.41, maker-scaffold2300-augustus-gene-1.12, maker-scaffold2300-augustus-gene-1.13, maker-scaffold2300-snap-gene-0.52, maker-scaffold2300-snap-gene-1.19,
maker-scaffold2301-augustus-gene-1.51, maker-scaffold2301-augustus-gene-1.54, maker-scaffold2301-snap-gene-1.62, maker-scaffold2301-snap-gene-1.65, maker-scaffold231-augustus-gene-0.32, maker-scaffold231-augustus-gene-2.37, maker-scaffold2312-augustus-gene-1.56, maker-scaffold2320-augustus-gene-0.43, maker-scaffold2320-snap-gene-0.49, maker-scaffold2326-augustus-gene-1.42, maker-scaffold2326-augustus-gene-1.47, maker-scaffold2326-snap-gene-0.39, maker-scaffold2326-snap-gene-1.65, maker-scaffold2327-augustus-gene-1.33, maker-scaffold2328-augustus-gene-0.20, maker-scaffold233-augustus-gene-0.24, maker-scaffold233-augustus-gene-0.26, maker-scaffold233-augustus-gene-2.24, maker-scaffold2340-snap-gene-0.29, maker-scaffold2340-snap-gene-1.38, maker-scaffold2340-snap-gene-1.39, maker-scaffold2342-augustus-gene-1.6, maker-scaffold2344-augustus-gene-0.21, maker-scaffold2345-snap-gene-1.32, maker-scaffold2345-snap-gene-1.34,
maker-scaffold235-snap-gene-0.42, maker-scaffold2352-snap-gene-0.31, maker-scaffold2355-augustus-gene-0.24, maker-scaffold2358-augustus-gene-0.16, maker-scaffold2358-snap-gene-0.24, maker-scaffold2360-snap-gene-0.51, maker-scaffold2360-snap-gene-1.62, maker-scaffold2360-snap-gene-2.52, maker-scaffold2360-snap-gene-2.53, maker-scaffold2360-snap-gene-2.55, maker-scaffold2368-augustus-gene-0.30, maker-scaffold2369-augustus-gene-0.31, maker-scaffold2369-augustus-gene-0.36, maker-scaffold2369-snap-gene-0.48, maker-scaffold2369-snap-gene-0.49, maker-scaffold2369-snap-gene-1.40, maker-scaffold2372-augustus-gene-1.39, maker-scaffold2372-snap-gene-0.35, maker-scaffold2372-snap-gene-0.36, maker-scaffold2373-augustus-gene-0.23, maker-scaffold2378-augustus-gene-0.21, maker-scaffold2380-augustus-gene-0.34, maker-scaffold2380-augustus-gene-3.24, maker-scaffold2380-snap-gene-0.40, maker-scaffold2381-augustus-gene-1.25,
maker-scaffold2383-snap-gene-0.35, maker-scaffold2383-snap-gene-2.19, maker-scaffold2386-augustus-gene-1.34, maker-scaffold2389-augustus-gene-0.30, maker-scaffold2389-snap-gene-0.34, maker-scaffold2390-augustus-gene-0.16, maker-scaffold2391-augustus-gene-0.29, maker-scaffold2391-snap-gene-0.32, maker-scaffold2394-augustus-gene-1.33, maker-scaffold2396-augustus-gene-0.25, maker-scaffold2396-augustus-gene-0.27, maker-scaffold2396-augustus-gene-0.29, maker-scaffold2397-augustus-gene-0.27, maker-scaffold2397-augustus-gene-1.30, maker-scaffold2397-augustus-gene-1.37, maker-scaffold24-snap-gene-0.35, maker-scaffold240-augustus-gene-0.36, maker-scaffold2400-augustus-gene-0.32, maker-scaffold2400-augustus-gene-0.37, maker-scaffold2400-augustus-gene-1.38, maker-scaffold2400-augustus-gene-1.39, maker-scaffold2400-augustus-gene-1.40, maker-scaffold2400-snap-gene-0.39, maker-scaffold2403-snap-gene-0.48, maker-scaffold2404-augustus-gene-0.31,
maker-scaffold2404-augustus-gene-0.33, maker-scaffold2404-augustus-gene-1.46, maker-scaffold2404-snap-gene-0.38, maker-scaffold2404-snap-gene-1.52, maker-scaffold2406-augustus-gene-0.17, maker-scaffold2408-augustus-gene-0.24, maker-scaffold241-snap-gene-0.27, maker-scaffold241-snap-gene-0.28, maker-scaffold2415-augustus-gene-0.25, maker-scaffold2415-snap-gene-0.38, maker-scaffold2416-augustus-gene-0.9, maker-scaffold2418-augustus-gene-0.33, maker-scaffold2418-augustus-gene-1.32, maker-scaffold242-augustus-gene-0.28, maker-scaffold2422-augustus-gene-1.38, maker-scaffold2422-augustus-gene-2.47, maker-scaffold2426-snap-gene-0.44, maker-scaffold2426-snap-gene-1.46, maker-scaffold2426-snap-gene-2.20, maker-scaffold2428-augustus-gene-0.42, maker-scaffold2428-augustus-gene-1.25, maker-scaffold2434-snap-gene-0.34, maker-scaffold2435-augustus-gene-0.30, maker-scaffold2435-augustus-gene-1.26, maker-scaffold2436-snap-gene-0.27,
maker-scaffold2437-snap-gene-0.23, maker-scaffold244-augustus-gene-0.53, maker-scaffold244-snap-gene-0.58, maker-scaffold2440-snap-gene-0.7, maker-scaffold2443-augustus-gene-1.35, maker-scaffold2443-augustus-gene-3.48, maker-scaffold2443-augustus-gene-4.36, maker-scaffold2444-augustus-gene-1.40, maker-scaffold2444-snap-gene-1.51, maker-scaffold2447-snap-gene-0.43, maker-scaffold2449-snap-gene-0.42, maker-scaffold2452-snap-gene-1.46, maker-scaffold2452-snap-gene-1.47, maker-scaffold2452-snap-gene-2.32, maker-scaffold2452-snap-gene-2.37, maker-scaffold2460-augustus-gene-0.28, maker-scaffold2460-snap-gene-0.32, maker-scaffold2463-snap-gene-0.24, maker-scaffold2464-snap-gene-0.39, maker-scaffold2466-augustus-gene-0.22, maker-scaffold2466-snap-gene-1.44, maker-scaffold2466-snap-gene-1.50, maker-scaffold2483-augustus-gene-0.39, maker-scaffold2490-snap-gene-0.36, maker-scaffold2490-snap-gene-0.37,
maker-scaffold2497-augustus-gene-1.41, maker-scaffold2498-augustus-gene-0.41, maker-scaffold2498-augustus-gene-0.42, maker-scaffold25-augustus-gene-0.26, maker-scaffold250-snap-gene-0.27, maker-scaffold2500-augustus-gene-0.29, maker-scaffold2505-snap-gene-0.25, maker-scaffold2506-snap-gene-0.35, maker-scaffold2509-augustus-gene-0.32, maker-scaffold2509-augustus-gene-0.35, maker-scaffold2509-snap-gene-1.45, maker-scaffold2510-snap-gene-0.33, maker-scaffold2511-snap-gene-0.30, maker-scaffold2515-augustus-gene-0.4, maker-scaffold252-augustus-gene-0.32, maker-scaffold2523-augustus-gene-0.15, maker-scaffold2528-snap-gene-1.43, maker-scaffold253-augustus-gene-1.33, maker-scaffold253-augustus-gene-1.34, maker-scaffold2530-augustus-gene-0.34, maker-scaffold2530-augustus-gene-0.36, maker-scaffold2532-augustus-gene-0.26, maker-scaffold2532-augustus-gene-0.31, maker-scaffold2533-augustus-gene-0.21, maker-scaffold2533-augustus-gene-1.33,
maker-scaffold2533-augustus-gene-2.17, maker-scaffold2533-snap-gene-2.19, maker-scaffold2535-snap-gene-0.7, maker-scaffold2536-augustus-gene-0.41, maker-scaffold254-snap-gene-2.28, maker-scaffold2540-augustus-gene-0.38, maker-scaffold2540-snap-gene-1.33, maker-scaffold2546-augustus-gene-0.25, maker-scaffold2547-snap-gene-1.4, maker-scaffold255-snap-gene-0.27, maker-scaffold255-snap-gene-0.30, maker-scaffold2550-augustus-gene-0.41, maker-scaffold2551-snap-gene-0.35, maker-scaffold2551-snap-gene-0.39, maker-scaffold2552-augustus-gene-0.36, maker-scaffold2554-augustus-gene-0.9, maker-scaffold2557-snap-gene-0.31, maker-scaffold2557-snap-gene-0.33, maker-scaffold2557-snap-gene-0.34, maker-scaffold2559-augustus-gene-0.26, maker-scaffold2559-augustus-gene-1.38, maker-scaffold2559-snap-gene-1.50, maker-scaffold256-augustus-gene-1.26, maker-scaffold256-snap-gene-0.46, maker-scaffold2563-augustus-gene-0.39,
maker-scaffold2563-snap-gene-0.51, maker-scaffold2565-augustus-gene-0.33, maker-scaffold2565-snap-gene-0.44, maker-scaffold2566-augustus-gene-0.39, maker-scaffold2566-snap-gene-1.64, maker-scaffold257-augustus-gene-1.18, maker-scaffold2572-snap-gene-0.35, maker-scaffold2574-augustus-gene-0.10, maker-scaffold2575-snap-gene-0.29, maker-scaffold2578-augustus-gene-0.31, maker-scaffold2578-augustus-gene-1.29, maker-scaffold2578-snap-gene-1.32, maker-scaffold2578-snap-gene-1.36, maker-scaffold2579-augustus-gene-0.15, maker-scaffold2580-augustus-gene-0.29, maker-scaffold2580-snap-gene-0.31, maker-scaffold2580-snap-gene-0.36, maker-scaffold2583-snap-gene-0.33, maker-scaffold2583-snap-gene-1.22, maker-scaffold2585-augustus-gene-0.33, maker-scaffold2585-snap-gene-0.46, maker-scaffold2588-snap-gene-0.25, maker-scaffold2598-augustus-gene-0.27, maker-scaffold2599-snap-gene-0.18, maker-scaffold26-snap-gene-0.25,
maker-scaffold260-augustus-gene-0.31, maker-scaffold2600-augustus-gene-0.31, maker-scaffold2604-snap-gene-1.8, maker-scaffold2606-augustus-gene-0.27, maker-scaffold2606-snap-gene-0.36, maker-scaffold261-snap-gene-1.32, maker-scaffold2615-augustus-gene-1.34, maker-scaffold2615-augustus-gene-3.52, maker-scaffold2615-snap-gene-1.38, maker-scaffold2615-snap-gene-2.48, maker-scaffold2616-augustus-gene-0.18, maker-scaffold2616-augustus-gene-0.19, maker-scaffold2616-augustus-gene-1.28, maker-scaffold2616-snap-gene-1.37, maker-scaffold2616-snap-gene-1.38, maker-scaffold2617-snap-gene-0.60, maker-scaffold2626-snap-gene-0.62, maker-scaffold2628-snap-gene-1.54, maker-scaffold2628-snap-gene-2.21, maker-scaffold2628-snap-gene-2.24, maker-scaffold263-augustus-gene-1.33, maker-scaffold2630-augustus-gene-0.8, maker-scaffold2636-snap-gene-1.34, maker-scaffold2636-snap-gene-2.47, maker-scaffold2638-augustus-gene-0.29,
maker-scaffold2638-augustus-gene-1.41, maker-scaffold2638-augustus-gene-2.24, maker-scaffold2638-snap-gene-2.30, maker-scaffold2640-augustus-gene-0.37, maker-scaffold2640-augustus-gene-0.43, maker-scaffold2640-augustus-gene-1.40, maker-scaffold2640-snap-gene-0.52, maker-scaffold2641-augustus-gene-1.23, maker-scaffold2649-augustus-gene-0.15, maker-scaffold2654-snap-gene-0.43, maker-scaffold2654-snap-gene-1.49, maker-scaffold2655-augustus-gene-0.33, maker-scaffold2655-augustus-gene-1.38, maker-scaffold2659-snap-gene-0.34, maker-scaffold2660-snap-gene-0.28, maker-scaffold2662-augustus-gene-3.10, maker-scaffold2662-snap-gene-2.38, maker-scaffold2670-snap-gene-0.26, maker-scaffold2670-snap-gene-1.29, maker-scaffold2674-augustus-gene-0.9, maker-scaffold2675-augustus-gene-0.30, maker-scaffold2675-snap-gene-0.43, maker-scaffold2676-snap-gene-1.25, maker-scaffold2678-augustus-gene-0.37, maker-scaffold2678-augustus-gene-1.33,
maker-scaffold2678-snap-gene-0.40, maker-scaffold2678-snap-gene-1.36, maker-scaffold2680-augustus-gene-0.39, maker-scaffold2682-snap-gene-0.27, maker-scaffold2684-augustus-gene-0.15, maker-scaffold2687-snap-gene-0.5, maker-scaffold2688-augustus-gene-0.47, maker-scaffold2689-augustus-gene-0.20, maker-scaffold269-augustus-gene-3.7, maker-scaffold269-snap-gene-1.35, maker-scaffold269-snap-gene-2.89, maker-scaffold2692-augustus-gene-0.26, maker-scaffold2692-snap-gene-0.31, maker-scaffold2693-snap-gene-0.17, maker-scaffold2693-snap-gene-0.18, maker-scaffold2694-augustus-gene-0.27, maker-scaffold2694-augustus-gene-2.27, maker-scaffold2695-augustus-gene-0.30, maker-scaffold2695-augustus-gene-0.31, maker-scaffold2695-snap-gene-0.39, maker-scaffold2697-augustus-gene-1.41, maker-scaffold2697-augustus-gene-1.42, maker-scaffold2698-augustus-gene-1.11, maker-scaffold27-snap-gene-0.32, maker-scaffold2703-augustus-gene-0.32,
maker-scaffold2703-augustus-gene-1.41, maker-scaffold2706-snap-gene-0.44, maker-scaffold271-augustus-gene-0.27, maker-scaffold271-augustus-gene-0.28, maker-scaffold271-augustus-gene-4.19, maker-scaffold271-snap-gene-0.42, maker-scaffold2711-augustus-gene-1.22, maker-scaffold2714-augustus-gene-0.33, maker-scaffold2714-augustus-gene-1.32, maker-scaffold2714-snap-gene-0.46, maker-scaffold2717-augustus-gene-1.21, maker-scaffold2717-augustus-gene-1.22, maker-scaffold2717-augustus-gene-1.23, maker-scaffold2718-augustus-gene-0.26, maker-scaffold2721-snap-gene-0.26, maker-scaffold2724-augustus-gene-0.42, maker-scaffold2724-augustus-gene-0.47, maker-scaffold2727-augustus-gene-0.32, maker-scaffold2728-augustus-gene-0.15, maker-scaffold2728-snap-gene-0.24, maker-scaffold2729-augustus-gene-0.41, maker-scaffold2729-snap-gene-0.47, maker-scaffold2730-augustus-gene-0.29, maker-scaffold2732-snap-gene-0.33, maker-scaffold2735-augustus-gene-0.26,
maker-scaffold2735-augustus-gene-0.28, maker-scaffold2737-augustus-gene-1.31, maker-scaffold2737-snap-gene-0.54, maker-scaffold2737-snap-gene-1.49, maker-scaffold2737-snap-gene-2.18, maker-scaffold2738-snap-gene-0.49, maker-scaffold2739-augustus-gene-1.26, maker-scaffold2739-augustus-gene-1.27, maker-scaffold2744-snap-gene-0.25, maker-scaffold2749-snap-gene-0.43, maker-scaffold2754-snap-gene-1.18, maker-scaffold2754-snap-gene-1.20, maker-scaffold2755-augustus-gene-0.18, maker-scaffold2759-augustus-gene-0.17, maker-scaffold2763-augustus-gene-0.19, maker-scaffold2770-augustus-gene-0.24, maker-scaffold2776-augustus-gene-0.29, maker-scaffold2776-augustus-gene-1.16, maker-scaffold2777-augustus-gene-1.42, maker-scaffold2777-augustus-gene-1.48, maker-scaffold2778-snap-gene-0.38, maker-scaffold2779-augustus-gene-0.47, maker-scaffold2780-snap-gene-0.48, maker-scaffold2781-augustus-gene-0.14, maker-scaffold2782-augustus-gene-0.45,
maker-scaffold2782-augustus-gene-0.48, maker-scaffold2782-snap-gene-0.52, maker-scaffold2782-snap-gene-1.35, maker-scaffold2782-snap-gene-2.40, maker-scaffold2784-augustus-gene-0.20, maker-scaffold2784-snap-gene-0.29, maker-scaffold2787-augustus-gene-1.37, maker-scaffold2787-augustus-gene-1.39, maker-scaffold2788-augustus-gene-1.36, maker-scaffold2788-augustus-gene-2.19, maker-scaffold2788-augustus-gene-3.43, maker-scaffold2788-augustus-gene-3.45, maker-scaffold2790-augustus-gene-0.37, maker-scaffold2790-augustus-gene-1.33, maker-scaffold2790-snap-gene-1.40, maker-scaffold2790-snap-gene-1.45, maker-scaffold2793-augustus-gene-0.24, maker-scaffold2799-snap-gene-0.27, maker-scaffold280-snap-gene-1.34, maker-scaffold2802-augustus-gene-0.21, maker-scaffold2802-snap-gene-0.28, maker-scaffold2804-snap-gene-1.28, maker-scaffold281-augustus-gene-1.14, maker-scaffold2810-augustus-gene-0.16, maker-scaffold2811-snap-gene-0.34,
maker-scaffold2812-snap-gene-0.25, maker-scaffold2812-snap-gene-1.12, maker-scaffold2813-augustus-gene-0.23, maker-scaffold2813-snap-gene-0.24, maker-scaffold2814-augustus-gene-0.25, maker-scaffold2814-snap-gene-0.38, maker-scaffold2814-snap-gene-1.38, maker-scaffold2816-augustus-gene-0.39, maker-scaffold282-snap-gene-0.30, maker-scaffold2824-snap-gene-0.18, maker-scaffold2832-augustus-gene-0.31, maker-scaffold2832-augustus-gene-0.32, maker-scaffold2834-snap-gene-1.25, maker-scaffold2837-augustus-gene-0.17, maker-scaffold284-snap-gene-1.25, maker-scaffold2840-augustus-gene-0.30, maker-scaffold2840-augustus-gene-1.42, maker-scaffold2844-augustus-gene-0.17, maker-scaffold2844-augustus-gene-0.18, maker-scaffold2845-snap-gene-0.48, maker-scaffold2847-augustus-gene-1.33, maker-scaffold2847-augustus-gene-1.34, maker-scaffold2848-snap-gene-0.36, maker-scaffold2855-augustus-gene-0.39, maker-scaffold2855-augustus-gene-0.42,
maker-scaffold2856-snap-gene-0.34, maker-scaffold2858-snap-gene-0.16, maker-scaffold2860-augustus-gene-0.21, maker-scaffold2860-augustus-gene-1.14, maker-scaffold2865-augustus-gene-1.38, maker-scaffold2865-augustus-gene-1.41, maker-scaffold2865-snap-gene-1.49, maker-scaffold2868-augustus-gene-1.45, maker-scaffold2868-augustus-gene-2.21, maker-scaffold2868-snap-gene-0.43, maker-scaffold2868-snap-gene-1.62, maker-scaffold2871-augustus-gene-0.28, maker-scaffold2871-augustus-gene-1.47, maker-scaffold2871-augustus-gene-2.39, maker-scaffold2871-augustus-gene-3.23, maker-scaffold2871-augustus-gene-3.25, maker-scaffold2871-augustus-gene-3.27, maker-scaffold2871-snap-gene-0.40, maker-scaffold2871-snap-gene-1.52, maker-scaffold2871-snap-gene-1.55, maker-scaffold2872-snap-gene-0.13, maker-scaffold2876-snap-gene-1.35, maker-scaffold2878-augustus-gene-1.34, maker-scaffold2878-snap-gene-0.19, maker-scaffold2878-snap-gene-1.37,
maker-scaffold288-augustus-gene-1.26, maker-scaffold2880-snap-gene-0.36, maker-scaffold2885-augustus-gene-0.20, maker-scaffold2885-augustus-gene-0.21, maker-scaffold2890-augustus-gene-0.29, maker-scaffold2890-augustus-gene-0.31, maker-scaffold2890-augustus-gene-1.39, maker-scaffold2890-augustus-gene-1.40, maker-scaffold2893-augustus-gene-0.33, maker-scaffold2893-snap-gene-1.38, maker-scaffold2893-snap-gene-1.41, maker-scaffold2894-augustus-gene-0.29, maker-scaffold2895-augustus-gene-0.24, maker-scaffold2897-snap-gene-0.27, maker-scaffold2897-snap-gene-0.31, maker-scaffold29-augustus-gene-0.28, maker-scaffold29-snap-gene-0.34, maker-scaffold29-snap-gene-0.38, maker-scaffold29-snap-gene-0.40, maker-scaffold2900-snap-gene-0.41, maker-scaffold2900-snap-gene-0.42, maker-scaffold2900-snap-gene-0.43, maker-scaffold2901-snap-gene-0.36, maker-scaffold2903-snap-gene-0.33, maker-scaffold2905-augustus-gene-1.37,
maker-scaffold2906-augustus-gene-1.33, maker-scaffold2909-snap-gene-1.12, maker-scaffold2910-augustus-gene-0.30, maker-scaffold2910-augustus-gene-1.47, maker-scaffold2910-augustus-gene-2.38, maker-scaffold2910-snap-gene-1.56, maker-scaffold2910-snap-gene-2.42, maker-scaffold2910-snap-gene-2.46, maker-scaffold2911-snap-gene-0.9, maker-scaffold2913-augustus-gene-2.31, maker-scaffold2913-augustus-gene-3.31, maker-scaffold2913-augustus-gene-4.34, maker-scaffold2914-augustus-gene-1.45, maker-scaffold2914-augustus-gene-2.28, maker-scaffold2914-snap-gene-1.61, maker-scaffold2914-snap-gene-2.32, maker-scaffold2917-augustus-gene-0.30, maker-scaffold2922-snap-gene-2.58, maker-scaffold2923-augustus-gene-1.34, maker-scaffold2923-augustus-gene-2.24, maker-scaffold2923-snap-gene-0.31, maker-scaffold2926-snap-gene-0.54, maker-scaffold2928-augustus-gene-0.20, maker-scaffold2928-snap-gene-0.27, maker-scaffold2929-augustus-gene-0.38,
maker-scaffold2930-snap-gene-1.41, maker-scaffold2936-augustus-gene-2.27, maker-scaffold2936-snap-gene-0.31, maker-scaffold2936-snap-gene-0.32, maker-scaffold2938-augustus-gene-1.58, maker-scaffold2938-snap-gene-0.46, maker-scaffold2938-snap-gene-1.61, maker-scaffold2938-snap-gene-1.68, maker-scaffold2939-snap-gene-0.17, maker-scaffold2940-snap-gene-1.17, maker-scaffold2944-augustus-gene-0.29, maker-scaffold2950-augustus-gene-1.44, maker-scaffold2950-snap-gene-0.37, maker-scaffold2950-snap-gene-2.8, maker-scaffold2958-augustus-gene-2.30, maker-scaffold2958-snap-gene-0.26, maker-scaffold2958-snap-gene-2.41, maker-scaffold296-augustus-gene-1.40, maker-scaffold296-augustus-gene-1.42, maker-scaffold296-snap-gene-1.45, maker-scaffold296-snap-gene-2.26, maker-scaffold2961-augustus-gene-0.33, maker-scaffold2961-snap-gene-0.35, maker-scaffold2964-snap-gene-1.53, maker-scaffold2966-snap-gene-0.37,
maker-scaffold297-augustus-gene-0.38, maker-scaffold2972-snap-gene-1.61, maker-scaffold2975-augustus-gene-1.36, maker-scaffold2975-augustus-gene-2.31, maker-scaffold2975-snap-gene-1.39, maker-scaffold2975-snap-gene-2.38, maker-scaffold2981-snap-gene-0.41, maker-scaffold2981-snap-gene-0.48, maker-scaffold2981-snap-gene-1.37, maker-scaffold2985-augustus-gene-0.19, maker-scaffold2986-snap-gene-0.35, maker-scaffold2991-snap-gene-0.38, maker-scaffold2994-augustus-gene-0.28, maker-scaffold2994-snap-gene-0.39, maker-scaffold2994-snap-gene-0.45, maker-scaffold30-snap-gene-0.34, maker-scaffold300-snap-gene-0.20, maker-scaffold3001-snap-gene-0.23, maker-scaffold3004-augustus-gene-1.27, maker-scaffold3004-augustus-gene-1.28, maker-scaffold3007-augustus-gene-0.23, maker-scaffold301-snap-gene-0.33, maker-scaffold3014-snap-gene-0.32, maker-scaffold3014-snap-gene-0.33, maker-scaffold302-augustus-gene-0.44,
maker-scaffold302-snap-gene-1.27, maker-scaffold303-augustus-gene-0.14, maker-scaffold3035-snap-gene-0.20, maker-scaffold3039-augustus-gene-1.30, maker-scaffold304-augustus-gene-1.36, maker-scaffold304-snap-gene-1.38, maker-scaffold3040-snap-gene-0.40, maker-scaffold3047-snap-gene-0.41, maker-scaffold3047-snap-gene-1.16, maker-scaffold3048-augustus-gene-0.25, maker-scaffold3048-augustus-gene-0.29, maker-scaffold3048-snap-gene-0.36, maker-scaffold305-augustus-gene-0.25, maker-scaffold305-augustus-gene-1.25, maker-scaffold305-snap-gene-0.27, maker-scaffold3050-snap-gene-0.36, maker-scaffold3052-augustus-gene-0.14, maker-scaffold3052-augustus-gene-0.18, maker-scaffold3058-augustus-gene-0.20, maker-scaffold306-snap-gene-1.56, maker-scaffold3060-augustus-gene-0.38, maker-scaffold3061-augustus-gene-0.32, maker-scaffold3062-augustus-gene-0.25, maker-scaffold3063-augustus-gene-0.42, maker-scaffold3063-augustus-gene-0.49
